EMBL GEMs Psychrobacter phenylpyruvicus DSM 7000 NBRC 102152: Anaplerotic Reactions
Organism: Psychrobacter phenylpyruvicus DSM 7000 NBRC 102152
5 reactions and 7 genes.
The model file names no subsystems; reactions are grouped by the subsystem or pathway that their identifiers have in BiGG, VMH, KEGG or MetaCyc, so a group may be only a fragment of its pathway.

reaction | equation | compartment | EC | gene rule | PMID
ICL: Isocitrate lyase | Isocitrate => Glyoxylate + Succinate | cytosol | 4.1.3.1 | WP_028858584.1 | -
MALS: Malate synthase | Acetyl-CoA + Glyoxylate + H2O => CoA + H+ + L-Malate | cytosol | 2.3.3.9 | WP_028858133.1 or WP_037032381.1 | -
ME2: Malic enzyme (NADP) | L-Malate + NADP+ => CO2 + NADPH + Pyruvate | cytosol | 1.1.1.40 | WP_028858905.1 | -
PPA: Inorganic diphosphatase | H2O + Diphosphate => H+ + 2 Phosphate | cytosol | 3.6.1.1 | WP_028858544.1 or WP_037032035.1 | -
PPC: Phosphoenolpyruvate carboxylase | CO2 + H2O + Phosphoenolpyruvate => H+ + Oxaloacetate + Phosphate | cytosol | 4.1.1.31 | WP_028857939.1 | -